# Protein translocation > endoplasmic reticulum > GET post-translational insertion system > GET4-GET5 scaffold subcomplex

Organism: Marchantia polymorpha
Source: MapMan bin assignment (PLAZA 5.0)

Protein translocation > endoplasmic reticulum > GET post-translational insertion system > GET4-GET5 scaffold subcomplex > GET3-recruitment component GET4 (1):
Mapoly0019s0063

Protein translocation > endoplasmic reticulum > GET post-translational insertion system > GET4-GET5 scaffold subcomplex > component SGT2 (1):
Mapoly0102s0012

Identifier: 23.3.2.3
Parent bin: Protein translocation > endoplasmic reticulum > GET post-translational insertion system
Child terms with annotated genes: Protein translocation > endoplasmic reticulum > GET post-translational insertion system > GET4-GET5 scaffold subcomplex > GET3-recruitment component GET4 (1); Protein translocation > endoplasmic reticulum > GET post-translational insertion system > GET4-GET5 scaffold subcomplex > component SGT2 (1)
